Gluconeogenesis in Ferrovibrio terrae K5

Genome GCF_007197755.1 (Alphaproteobacteria); 2 of 6 orthologous groups present.

- PpsA, Phosphoenolpyruvate synthase/pyruvate phosphate dikinase (COG0574; EC 2.7.9.1;EC 2.7.9.2): FNB15_RS01080 (WP_144066937.1, 937 aa)
  pyruvate + phosphate + ATP = phosphoenolpyruvate + AMP + diphosphate + H(+); pyruvate + ATP + H2O = phosphoenolpyruvate + AMP + phosphate + 2 H(+)
- SuhB, Archaeal fructose-1,6-bisphosphatase (COG0483; EC 3.1.3.11): FNB15_RS02145 (WP_144067134.1, 266 aa), FNB15_RS03335 (WP_144067351.1, 268 aa), FNB15_RS11360 (WP_144068808.1, 277 aa), FNB15_RS11820 (WP_144068892.1, 262 aa), FNB15_RS12100 (WP_144068946.1, 260 aa), FNB15_RS15040 (WP_144069496.1, 274 aa)
  beta-D-fructose 1,6-bisphosphate + H2O = beta-D-fructose 6-phosphate + phosphate
Not found in this genome: PckA (COG1866), PckG (COG1274), Fbp (COG0158), FbpC (COG3855)
